Organism: Vigna radiata
Source: PlantRegMap
Method: promoter scan with the factor's binding motif, no further support

Genes with the motif in their promoter (91):
Vradi0043s00410 Vradi0160s00200 Vradi0179s00110 Vradi01g00010 Vradi01g08530 Vradi01g08830 Vradi01g09330 Vradi01g12110 Vradi01g12950 Vradi0201s00180 Vradi0273s00080 Vradi02g04000 Vradi02g04210 Vradi02g04850 Vradi02g09860 Vradi02g10250 Vradi02g11010 Vradi02g12650 Vradi0337s00070 Vradi0374s00120 Vradi03g01760 Vradi03g03530 Vradi03g06800 Vradi03g07670 Vradi0475s00050
Vradi04g00600 Vradi04g08260 Vradi05g00830 Vradi05g08970 Vradi05g13160 Vradi05g15200 Vradi05g15690 Vradi05g17430 Vradi05g18390 Vradi05g18690 Vradi05g20760 Vradi05g21780 Vradi05g21790 Vradi06g01100 Vradi06g02600 Vradi06g05170 Vradi06g06490 Vradi06g06780 Vradi06g08790 Vradi06g09040 Vradi06g11740 Vradi06g14650 Vradi07g00030 Vradi07g00380 Vradi07g02380
Vradi07g07050 Vradi07g07980 Vradi07g08560 Vradi07g09230 Vradi07g10770 Vradi07g11620 Vradi07g12050 Vradi07g15630 Vradi07g17000 Vradi07g18590 Vradi07g19110 Vradi07g19300 Vradi07g22020 Vradi07g24420 Vradi07g27270 Vradi07g28720 Vradi07g31140 Vradi08g04660 Vradi08g07390 Vradi08g07790 Vradi08g07990 Vradi08g09040 Vradi08g09190 Vradi08g14790 Vradi08g16010
Vradi08g18780 Vradi08g19240 Vradi08g20400 Vradi09g01100 Vradi09g02290 Vradi09g02300 Vradi09g02310 Vradi09g03630 Vradi10g01800 Vradi10g02730 Vradi10g06700 Vradi10g08300 Vradi10g10260 Vradi10g11750 Vradi10g12370 Vradi11g12010

Regulon: Vradi07g19800 targets
